Cationic antimicrobial peptide (CAMP) resistance - Enterococcus faecium Aus0085
KEGG pathway efau01503
Organism: Enterococcus faecium Aus0085 (Prokaryotes > Bacteria > Bacilli > Enterococcus)
Derived from the reference map by orthology, which does not show that the pathway is active here.
Class: Human Diseases > Drug resistance: antimicrobial

Interactions and regulation (reference wiring, genes placed by orthology)
- Key: -> activation, -| inhibition, => induced expression, =| repressed expression, --- binding, -+- dissociation, ..> indirect effect, -/- lost interaction, ... state change.
- dltD --- EFAU085_00674 [dltB]
- EFAU085_00675 [dltC] --- D-Alanine

Genes
- EFAU085_02139: N-acetylmuramoyl-L-alanine amidase [K01448; EC 3.5.1.28]
- EFAU085_00239: Serine protease do-like htrA [K04771; EC 3.4.21.107]
- EFAU085_01321: peptidyl-prolyl cis-trans isomerase, cyclophilin-type [K03767; EC 5.2.1.8]
- EFAU085_00673: D-alanine--poly(phosphoribitol) ligase subunit 1 [K03367; EC 6.1.1.13]
- EFAU085_00674: membrane bound O-acyl transferase [K03739]
- EFAU085_00675: D-alanine--poly(phosphoribitol) ligase subunit 2 [K14188; EC 6.1.1.13]
- dltD (EFAU085_00676): D-alanyl-lipoteichoic acid synthetase, DltD [K03740]
- EFAU085_01106: ysyl-tRNA synthetase [K14205; EC 2.3.2.3]
- EFAU085_02724: hypothetical protein [K14205; EC 2.3.2.3]
